Polyunsaturated fatty acid biosynthesis in Anhinga anhinga

Class: Lipid metabolism. Proteins placed by automatic annotation (unreviewed entries).

Other members. Genes: Fads1_1 (ANHANH_R04457, A0A851PUA6)
